A KEGG organism pathway
Organism: Tropicibacter oceani (Prokaryotes > Bacteria > Alphaproteobacteria > Tropicibacter)
The steps and any description are KEGG's general ones. This genome's genes are matched to them by orthology.

[Reaction sequence 1]
Step 1: (S)-Malate <=> Pyruvate + CO2. (S)-Malate + NADP+ <=> Pyruvate + CO2 + NADPH + H+ (R00216, EC 1.1.1.40). Catalysed by malate dehydrogenase (oxaloacetate-decarboxylating)(NADP+): QF118_03305, QF118_08155.
Step 2: Pyruvate => Phosphoenolpyruvate. ATP + Pyruvate + Orthophosphate <=> AMP + Phosphoenolpyruvate + Diphosphate (R00206, EC 2.7.9.1). Catalysed by pyruvate, orthophosphate dikinase: QF118_15685.

[Reaction sequence 2 (genes listed for only part of it)]
Step 1: CO2 + D-Ribulose 1,5-bisphosphate => 3-Phospho-D-glycerate. Reaction R00024. No gene is listed for this step.
Step 2: 3-Phospho-D-glycerate => 3-Phospho-D-glyceroyl phosphate. ATP + 3-Phospho-D-glycerate <=> ADP + 3-Phospho-D-glyceroyl phosphate (R01512, EC 2.7.2.3). Catalysed by phosphoglycerate kinase: QF118_11300.
Step 3: 3-Phospho-D-glyceroyl phosphate => D-Glyceraldehyde 3-phosphate. D-Glyceraldehyde 3-phosphate + Orthophosphate + NAD+ <=> 3-Phospho-D-glyceroyl phosphate + NADH + H+ (R01061, EC 1.2.1.12). Catalysed by glyceraldehyde 3-phosphate dehydrogenase (phosphorylating): gap (QF118_12100), gap (QF118_13875).
Step 4: D-Glyceraldehyde 3-phosphate <=> Glycerone phosphate (R01015, EC 5.3.1.1). Catalysed by triosephosphate isomerase (TIM): tpiA (QF118_11805).
Step 5: D-Glyceraldehyde 3-phosphate + Glycerone phosphate => D-Fructose 1,6-bisphosphate. D-Fructose 1,6-bisphosphate <=> Glycerone phosphate + D-Glyceraldehyde 3-phosphate (R01068, EC 4.1.2.13). Catalysed by fructose-bisphosphate aldolase, class I: QF118_14370; fructose-bisphosphate aldolase, class II: QF118_01865.
Step 6: D-Fructose 1,6-bisphosphate => D-Fructose 6-phosphate. D-Fructose 1,6-bisphosphate + H2O <=> D-Fructose 6-phosphate + Orthophosphate (R00762, EC 3.1.3.11). Catalysed by fructose-1,6-bisphosphatase II / sedoheptulose-1,7-bisphosphatase: glpX (QF118_17540).
Step 7: D-Fructose 6-phosphate + D-Glyceraldehyde 3-phosphate <=> D-Erythrose 4-phosphate + D-Xylulose 5-phosphate (R01067, EC 2.2.1.1). Catalysed by transketolase: QF118_09325, QF118_09330, tkt (QF118_12110), tkt (QF118_14835).
Step 8: D-Erythrose 4-phosphate + Glycerone phosphate => Sedoheptulose 1,7-bisphosphate. Sedoheptulose 1,7-bisphosphate <=> Glycerone phosphate + D-Erythrose 4-phosphate (R01829, EC 4.1.2.13). Catalysed by fructose-bisphosphate aldolase, class I: QF118_14370; fructose-bisphosphate aldolase, class II: QF118_01865.
Step 9: From the product of step 7: D-Erythrose 4-phosphate + D-Fructose 6-phosphate => Sedoheptulose 7-phosphate + D-Glyceraldehyde 3-phosphate. Sedoheptulose 7-phosphate + D-Glyceraldehyde 3-phosphate <=> D-Erythrose 4-phosphate + D-Fructose 6-phosphate (R08575, EC 2.2.1.2). Catalysed by transaldolase: fsa (QF118_00660).
Step 10: From the product of step 8: Sedoheptulose 1,7-bisphosphate => Sedoheptulose 7-phosphate. Sedoheptulose 1,7-bisphosphate + H2O <=> Sedoheptulose 7-phosphate + Orthophosphate (R01845, EC 3.1.3.11, 3.1.3.37). Catalysed by fructose-1,6-bisphosphatase II / sedoheptulose-1,7-bisphosphatase: glpX.
Step 11: Sedoheptulose 7-phosphate + D-Glyceraldehyde 3-phosphate <=> D-Ribose 5-phosphate + D-Xylulose 5-phosphate (R01641, EC 2.2.1.1). Catalysed by transketolase: QF118_09325, QF118_09330, tkt.
Step 12: D-Ribose 5-phosphate <=> D-Ribulose 5-phosphate (R01056, EC 5.3.1.6). Catalysed by ribose 5-phosphate isomerase A: rpiA (QF118_09910).
Step 13: From the product of step 11: D-Xylulose 5-phosphate => D-Ribulose 5-phosphate. D-Ribulose 5-phosphate <=> D-Xylulose 5-phosphate (R01529, EC 5.1.3.1). Catalysed by ribulose-phosphate 3-epimerase: rpe (QF118_18535).
Step 14: D-Ribulose 5-phosphate => D-Ribulose 1,5-bisphosphate. Reaction R01523. No gene is listed for this step.

[Further reactions]
Oxaloacetate => (S)-Malate. (S)-Malate + NAD+ <=> Oxaloacetate + NADH + H+ (R00342, EC 1.1.1.37). Catalysed by malate dehydrogenase: mdh (QF118_18700).
Oxaloacetate => Phosphoenolpyruvate. ATP + Oxaloacetate <=> ADP + Phosphoenolpyruvate + CO2 (R00341, EC 4.1.1.49). Catalysed by phosphoenolpyruvate carboxykinase (ATP): QF118_06405.

The pathway described above: Carbon fixation in photosynthetic organisms - Tropicibacter oceani
KEGG pathway try00710
Class: Metabolism > Energy metabolism

[Modules complete in this genome]
CAM (Crassulacean acid metabolism), light (M00169)
